Sucrose metabolism in Weissella paramesenteroides ATCC 33313

Class: Glycan biosynthesis. Proteins placed by automatic annotation (unreviewed entries).

Other members. Genes: cscA (HMPREF0877_1157, C5RB12), scrB (HMPREF0877_1320, C5RBH4)
